Glyoxylate and dicarboxylate metabolism - Endomicrobium proavitum
KEGG pathway epo00630
Organism: Endomicrobium proavitum (Prokaryotes > Bacteria > Elusimicrobiota > Endomicrobium)
Projected from a reference pathway through KEGG orthologs, so not all of it need apply to this organism.
Class: Metabolism > Carbohydrate metabolism

Reactions:
- 2-Phosphoglycolate => Glycolate. 2-Phosphoglycolate + H2O <=> Glycolate + Orthophosphate (R01334, EC 3.1.3.18). Catalysed by phosphoglycolate phosphatase: gph (Epro_0139).
- Glycine => L-Serine. 5,10-Methylenetetrahydrofolate + Glycine + H2O <=> Tetrahydrofolate + L-Serine (R00945, EC 2.1.2.1). Catalysed by glycine hydroxymethyltransferase: glyA (Epro_0953).
- Glycine => Ammonia. Glycine + Tetrahydrofolate + NAD+ <=> 5,10-Methylenetetrahydrofolate + Ammonia + CO2 + NADH + H+ (R01221, EC 1.4.1.27). Catalysed by glycine cleavage system P protein (glycine dehydrogenase) subunit 1: gcvPA (Epro_0384); glycine cleavage system P protein (glycine dehydrogenase) subunit 2: gcvPB (Epro_0386); dihydrolipoyl dehydrogenase: Epro_0281; glycine cleavage system T protein (aminomethyltransferase): gcvT (Epro_0282); glycine cleavage system H protein: gcvH (Epro_0383).
- Citrate <=> cis-Aconitate. Citrate <=> cis-Aconitate + H2O (R01325, EC 4.2.1.3). Catalysed by aconitate hydratase A / 2-methylisocitrate dehydratase: Epro_1005.
- cis-Aconitate <=> Isocitrate. Isocitrate <=> cis-Aconitate + H2O (R01900, EC 4.2.1.3). Catalysed by aconitate hydratase A / 2-methylisocitrate dehydratase: Epro_1005.
- L-Glutamate => L-Glutamine. ATP + L-Glutamate + Ammonia <=> ADP + Orthophosphate + L-Glutamine (R00253, EC 6.3.1.2). Catalysed by glutamine synthetase: glnA (Epro_0366), glnA (Epro_0701).
- Acetate => Acetyl-CoA. ATP + Acetate + CoA <=> AMP + Diphosphate + Acetyl-CoA (R00235, EC 6.2.1.1). Catalysed by acetyl-CoA synthetase: acs (Epro_1267).

Modules complete in this genome:
- Glycine cleavage system (M00621)
